Organism: Citrus clementina
Source: MapMan bin assignment (PLAZA 5.0)

Genes assigned to this bin (3):
- Ciclev10017436m.g
- LOC18042718 (NADH dehydrogenase [ubiquinone] iron-sulfur protein 4, mitochondrial)
- LOC18036530 (NADH dehydrogenase [ubiquinone] iron-sulfur protein 4, mitochondrial)

MapMan bin: Cellular respiration > oxidative phosphorylation > NADH dehydrogenase complex > non-core modules > component NduFS4
Identifier: 2.4.1.4.3
Parent bin: Cellular respiration > oxidative phosphorylation > NADH dehydrogenase complex > non-core modules
